CDP-diacylglycerol biosynthesis in Nocardioides exalbidus

Class: Phospholipid metabolism. Proteins placed by automatic annotation (unreviewed entries).

Sub-pathway: CDP-diacylglycerol from sn-glycerol 3-phosphate
Step 3 of 3: phosphatidate cytidylyltransferase (EC 2.7.7.41). Genes: SAMN04489844_4345 (A0A1H5ADG1)
  a 1,2-diacyl-sn-glycero-3-phosphate + CTP + H(+) = a CDP-1,2-diacyl-sn-glycerol + diphosphate [RHEA:16229]
